Organism: Halostagnicola larsenii XH-48, genome GCF_000517625.1 (Euryarchaeota); 8 of 13 orthologous groups of one pathway present.

- PanB, Ketopantoate hydroxymethyltransferase (COG0413; EC 2.1.2.11): HALLA_RS09665 (WP_049954068.1, 270 aa)
  (6R)-5,10-methylene-5,6,7,8-tetrahydrofolate + 3-methyl-2-oxobutanoate + H2O = 2-dehydropantoate + (6S)-5,6,7,8-tetrahydrofolate
- PanE, Ketopantoate reductase (COG1893; EC 1.1.1.169): HALLA_RS00225 (WP_049951508.1, 300 aa)
  (R)-pantoate + NADP(+) = 2-dehydropantoate + NADPH + H(+)
- GadA, Aspartate 1-decarboxylase (COG0076; EC 4.1.1.11): HALLA_RS02985 (WP_049951995.1, 377 aa), HALLA_RS15355 (WP_049954374.1, 531 aa), HALLA_RS19695 (WP_049955207.1, 479 aa)
  L-aspartate + H(+) = beta-alanine + CO2
- aPPS, Archaeal pantothenate synthetase (pantoate--beta-alanine ligase, ADP-forming) (COG1701; EC 6.3.2.44): HALLA_RS07630 (WP_049952792.1, 259 aa)
  (R)-pantoate + beta-alanine + ATP = (R)-pantothenate + ADP + phosphate + H(+)
- PoK, Archaeal pantoate kinase (COG1829; EC 2.7.1.169): HALLA_RS07635 (WP_049952793.1, 275 aa)
  (R)-pantoate + ATP = (R)-4-phosphopantoate + ADP + H(+)
- CoaBC, Phosphopantothenoylcysteine synthetase (COG0452; EC 4.1.1.36;EC 6.3.2.5): HALLA_RS03070 (WP_049952011.1, 410 aa)
  N-[(R)-4-phosphopantothenoyl]-L-cysteine + H(+) = (R)-4'-phosphopantetheine + CO2; (R)-4'-phosphopantothenate + L-cysteine + CTP = N-[(R)-4-phosphopantothenoyl]-L-cysteine + CMP + diphosphate + H(+)
- CAB4, Phosphopantetheine adenylyltransferase (COG1019; EC 2.7.7.3): HALLA_RS09970 (WP_049953211.1, 157 aa)
  (R)-4'-phosphopantetheine + ATP + H(+) = 3'-dephospho-CoA + diphosphate
- CoaE, Dephospho-CoA kinase (COG0237; EC 2.7.1.24): HALLA_RS00655 (WP_049951584.1, 188 aa)
  3'-dephospho-CoA + ATP = ADP + CoA + H(+)
Not found in this genome: PanD (COG0853), PanC (COG0414), CoaA (COG1072), PanK (COG5146), CoaD (COG0669)

Pathway or system: Pantothenate/CoA biosynthesis.
